Pathway: C5-Branched dibasic acid metabolism - Candidatus Nanopelagicus abundans
KEGG pathway nab00660
Organism: Candidatus Nanopelagicus abundans (Prokaryotes > Bacteria > Actinomycetota > Nanopelagicus)
The steps and any description are KEGG's general ones. This genome's genes are matched to them by orthology.
Only part of this genome's gene assignments is listed here.
Class: Metabolism > Carbohydrate metabolism

[Reactions]
  (R)-2-Methylmalate <=> 2-Methylmaleate. (R)-2-Methylmalate <=> 2-Methylmaleate + H2O (R03896, EC 4.2.1.35). Catalysed by 3-isopropylmalate/(R)-2-methylmalate dehydratase small subunit: B1sIIB91_03835.
  2-Methylmaleate <=> D-erythro-3-Methylmalate. 2-Methylmaleate + H2O <=> D-erythro-3-Methylmalate (R03898, EC 4.2.1.35). Catalysed by 3-isopropylmalate/(R)-2-methylmalate dehydratase small subunit: B1sIIB91_03835.
  Itaconate <=> Itaconyl-CoA. ATP + Itaconate + CoA <=> ADP + Orthophosphate + Itaconyl-CoA (R02404, EC 6.2.1.5). Catalysed by succinyl-CoA synthetase alpha subunit: B1sIIB91_00825.
